Organism: Marinifilum flexuosum. Proteins placed by automatic annotation (unreviewed entries).

Other members. Genes: lspA (BXY64_3284, A0A419WXV3)

Pathway: lipoprotein biosynthesis (signal peptide cleavage) (protein modification) in Marinifilum flexuosum.
